Organism: Aliivibrio wodanis. Proteins placed by automatic annotation (unreviewed entries).

Sub-pathway: 5-phospho-alpha-D-ribose 1-diphosphate from D-ribose 5-phosphate (route I)
Step 1 of 1: ribose-phosphate diphosphokinase (EC 2.7.6.1). Genes: prs (AWOD_I_0734, A0A090INF3)
  D-ribose 5-phosphate + ATP = 5-phospho-alpha-D-ribose 1-diphosphate + AMP + H(+) [RHEA:15609]

Not placed at a step:
Member: phosphopentomutase (EC 5.4.2.7). Genes: deoB (AWOD_I_0499, A0A090IMR8)
  alpha-D-ribose 1-phosphate = D-ribose 5-phosphate [RHEA:18793]
  2-deoxy-alpha-D-ribose 1-phosphate = 2-deoxy-D-ribose 5-phosphate [RHEA:27658]

Pathway: 5-phospho-alpha-D-ribose 1-diphosphate biosynthesis (metabolic intermediate biosynthesis) in Aliivibrio wodanis.
